GPCR downstream signalling

Organism: Drosophila melanogaster
Source: Reactome R-DME-388396; GO: G protein-coupled receptor signaling pathway (GO:0007186)

Inferred computationally, by protein orthology, from the curated human pathway; names of forms and residue numbers follow that pathway's proteins.

Evidence (PubMed): 15251227, 19935667, 12040175, 18515421, 18434541, 9417641, 13679574, 18240029, 12058044, 18488142

Part of: Signaling by GPCR
Sub-pathways:
- G alpha (i) signalling events
- G alpha (s) signalling events
- G alpha (q) signalling events
- G alpha (12/13) signalling events
- G alpha (z) signalling events
- G-protein beta:gamma signalling

Participating genes (sub-pathways included) (118): 5-HT7, ACXA, ACXB, ACXC, ACXD, ACXE, Ac13E, Ac3, Ac76E, Ac78C, AdoR, Akt, Arr1, Arr2, AstA-R1, AstC-R1, AstC-R2, Btk, CG12069, CG12290, CG15111, CG17528, CG30440, CG31140, CG31960, CG32301, CG32305, CG32683, CG34384, CG42450, CG42674, CG43102, CG43373, CG43658, CG7497, Cdc42, CrebB, Dap160, Dgk, Dgkepsilon, Dhit, Dop1R1, Dop2R, Egfr, Exn, GABA-B-R1, GABA-B-R2, GEFmeso, Galphai, Galphaq, Galphas, Gbeta13F, Gbeta5, Gbeta76C, Ggamma30A, Gprk1, Gprk2, Itpr, Mmp1, Mmp2, Oct-TyrR, Octalpha2R, Octbeta1R, Octbeta2R, Octbeta3R, Pak, Pak3, Pde1c, Pde8, Pdk1, Pka-C1, Pka-C2, Pka-R1, Pka-R2, Pkc53E, Pkc98E, Pkcdelta, Plc21C, PlexB, Prm, PsGEF, RSG7, Ras85D, Rh7, Rho1, RhoGAP1A, RhoGEF2, RhoGEF3, Rok, RtGEF, S6kII, Sos, TpnC25D, TpnC4, TpnC41C, TpnC47D, TpnC73F, Vav, azot, cta, cyst, dnc, drk, inaC, inaE, krz, loco, mAChR-A, mAChR-B, mGluR, norpA, pbl, pins, rdgA, rl, rut, sif, trio